Entner-Doudoroff pathway in Acinetobacter vivianii

Class: Carbohydrate metabolism. Proteins placed by automatic annotation (unreviewed entries).

Member: phosphogluconate dehydratase (EC 4.2.1.12). Genes: edd (F892_03255, N8V1G5)
  6-phospho-D-gluconate = 2-dehydro-3-deoxy-6-phospho-D-gluconate + H2O [RHEA:17277]
